Organism: Rattus norvegicus (translated from human by orthology)
Evidence: text mining, prediction, high-throughput screens or automatic expansion of pathway diagrams; not curated as such by hand

Text-mined or predicted regulation:
1. Neurog3 induces transcription of [this gene product] [GEREDB; PMID 16896938]
2. Ptf1a (Pancreas transcription factor 1 subunit alpha) induces transcription of [this gene product] [GEREDB; PMID 16896938]
3. Transcription factors without a cited paper, each regulates transcription of [this gene product]: A0A8I5ZMQ8, Egr1, Ets1, Foxa1, Tfap2c, Tp53 [PAZAR, DoRothEA confidence D]

Target: Cpa1
Identifier: P00731
Protein name: Carboxypeptidase A1